A KEGG organism pathway
Organism: Leuconostoc sp. C2 (Prokaryotes > Bacteria > Bacilli > Leuconostoc)
Projected from a reference pathway through KEGG orthologs, so not all of it need apply to this organism.

Reaction sequence 1:
(1) L-Glutamate => N-Acetyl-L-glutamate. Acetyl-CoA + L-Glutamate <=> CoA + N-Acetyl-L-glutamate (R00259, EC 2.3.1.1). Catalysed by glutamate N-acetyltransferase / amino-acid N-acetyltransferase: LGMK_06240.
(2) N-Acetyl-L-glutamate => N-Acetyl-L-glutamate 5-phosphate. ATP + N-Acetyl-L-glutamate <=> ADP + N-Acetyl-L-glutamate 5-phosphate (R02649, EC 2.7.2.8). Catalysed by acetylglutamate kinase: LGMK_06245.
(3) N-Acetyl-L-glutamate 5-phosphate => N-Acetyl-L-glutamate 5-semialdehyde. N-Acetyl-L-glutamate 5-semialdehyde + Orthophosphate + NADP+ <=> N-Acetyl-L-glutamate 5-phosphate + NADPH + H+ (R03443, EC 1.2.1.38). Catalysed by N-acetyl-gamma-glutamyl-phosphate reductase: argC (LGMK_06235).
(4) N-Acetyl-L-glutamate 5-semialdehyde => N-Acetylornithine. N-Acetylornithine + 2-Oxoglutarate <=> N-Acetyl-L-glutamate 5-semialdehyde + L-Glutamate (R02283, EC 2.6.1.11). Catalysed by acetylornithine/N-succinyldiaminopimelate aminotransferase: LGMK_06250.
(5) N-Acetylornithine <=> L-Ornithine. N-Acetylornithine + L-Glutamate <=> L-Ornithine + N-Acetyl-L-glutamate (R02282, EC 2.3.1.35). Catalysed by glutamate N-acetyltransferase / amino-acid N-acetyltransferase: LGMK_06240.

Reaction sequence 2:
(1) Carbamoyl phosphate + L-Ornithine => L-Citrulline. Carbamoyl phosphate + L-Ornithine <=> Orthophosphate + L-Citrulline (R01398, EC 2.1.3.3). Catalysed by ornithine carbamoyltransferase: LGMK_03345.
(2) L-Citrulline + L-Aspartate => N-(L-Arginino)succinate. ATP + L-Citrulline + L-Aspartate <=> AMP + Diphosphate + N-(L-Arginino)succinate (R01954, EC 6.3.4.5). Catalysed by argininosuccinate synthase: LGMK_03355.
(3) N-(L-Arginino)succinate => L-Arginine + Fumarate. N-(L-Arginino)succinate <=> Fumarate + L-Arginine (R01086, EC 4.3.2.1). Catalysed by argininosuccinate lyase: LGMK_03350.

Reaction sequence 3 (genes listed for only part of it):
(1) Ammonia => L-Glutamine. ATP + L-Glutamate + Ammonia <=> ADP + Orthophosphate + L-Glutamine (R00253, EC 6.3.1.2). Catalysed by glutamine synthetase: LGMK_03110.
(2) L-Glutamine => Carbamoyl phosphate. 2 ATP + L-Glutamine + HCO3- + H2O <=> 2 ADP + Orthophosphate + L-Glutamate + Carbamoyl phosphate (R00575, EC 6.3.5.5). Catalysed by carbamoyl-phosphate synthase large subunit: LGMK_01430, LGMK_03050; carbamoyl-phosphate synthase small subunit: LGMK_01425, LGMK_03055.
(3) Carbamoyl phosphate => L-Citrulline. Reaction R01398 (LGMK_03345), as in step 1 of reaction sequence 2.
(4) L-Citrulline => N-(L-Arginino)succinate. Reaction R01954 (LGMK_03355), as in step 2 of reaction sequence 2.
(5) N-(L-Arginino)succinate => L-Arginine. Reaction R01086 (LGMK_03350), as in step 3 of reaction sequence 2.
(6) L-Arginine => CO2 + Ammonia. Reaction R13308. No gene is listed for this step.

Further reactions:
  L-Glutamine => Ammonia. L-Glutamine + H2O <=> L-Glutamate + Ammonia (R00256, EC 3.5.1.2, 6.3.5.5). Catalysed by carbamoyl-phosphate synthase large subunit: LGMK_01430, LGMK_03050; carbamoyl-phosphate synthase small subunit: LGMK_01425, LGMK_03055; phosphoribosylformylglycinamidine synthase subunit PurQ / glutaminase: LGMK_01055.

Name of this pathway: Arginine biosynthesis - Leuconostoc sp. C2
KEGG pathway lec00220
Class: Metabolism > Amino acid metabolism

Modules complete in this genome:
  Ornithine biosynthesis, glutamate => ornithine (M00028)
  Arginine biosynthesis, ornithine => arginine (M00844)
